MapMan bin: Protein modification > phosphorylation > CAMK protein kinase superfamily > protein kinase (PEPRK)
Species: Capsicum annuum
Database: MapMan bin assignment (PLAZA 5.0)
Identifier: 18.4.5.6
Parent bin: Protein modification > phosphorylation > CAMK protein kinase superfamily

Genes assigned to this bin (3):
- CAN.G523.31
- CAN.G548.24
- CAN.G992.7
